iYali4 (Yarrowia_lipolytica_W29-GEM): Fatty acid degradation / Fatty acid metabolism / Peroxisome
Organism: Yarrowia lipolytica CLIB122
21 reactions and 2 genes.

1. fatty-acid--CoA ligase (decanoate)
   ATP + CoA + decanoate <-> AMP + decanoyl-CoA + diphosphate  (peroxisome)
   Genes: YALI0E16016g

2. fatty-acid--CoA ligase (dodecanoate)
   ATP + CoA + laurate <-> AMP + diphosphate + lauroyl-CoA  (peroxisome)
   Genes: YALI0E16016g

3. fatty-acid--CoA ligase (hexadecanoate)
   ATP + CoA + palmitate <-> AMP + diphosphate + palmitoyl-CoA  (peroxisome)
   Genes: YALI0E16016g

4. fatty-acid--CoA ligase (octanoate)
   ATP + CoA + octanoate <-> AMP + diphosphate + octanoyl-CoA  (peroxisome)
   Genes: YALI0E16016g

5. fatty-acid--CoA ligase (tetradecanoate)
   ATP + CoA + myristate <-> AMP + diphosphate + myristoyl-CoA  (peroxisome)
   Genes: YALI0E16016g

6. fatty-acid--CoA ligase (dodecanoate), ER membrane
   CoA + ATP + laurate <-> lauroyl-CoA + AMP + diphosphate  (endoplasmic reticulum membrane)
   Genes: YALI0D17864g

7. fatty-acid--CoA ligase (tetradecanoate), ER membrane
   CoA + ATP + myristate <-> myristoyl-CoA + AMP + diphosphate  (endoplasmic reticulum membrane)
   Genes: YALI0D17864g

8. fatty-acid--CoA ligase (hexadecanoate), ER membrane
   CoA + ATP + palmitate <-> palmitoyl-CoA + AMP + diphosphate  (endoplasmic reticulum membrane)
   Genes: YALI0D17864g

9. fatty-acid--CoA ligase (hexadecenoate), ER membrane
   CoA + ATP + palmitoleate <-> palmitoleoyl-CoA + AMP + diphosphate  (endoplasmic reticulum membrane)
   Genes: YALI0D17864g

10. fatty-acid--CoA ligase (octadecanoate), ER membrane
   CoA + ATP + stearate <-> stearoyl-CoA + AMP + diphosphate  (endoplasmic reticulum membrane)
   Genes: YALI0D17864g

11. fatty-acid--CoA ligase (octadecenoate), ER membrane
   CoA + ATP + oleate <-> oleoyl-CoA + AMP + diphosphate  (endoplasmic reticulum membrane)
   Genes: YALI0D17864g

12. fatty-acid--CoA ligase (dodecanoate), lipid particle
   CoA + ATP + laurate <-> diphosphate + AMP + lauroyl-CoA  (lipid particle)
   Genes: YALI0D17864g

13. fatty-acid--CoA ligase (tetradecanoate), lipid particle
   CoA + ATP + myristate <-> diphosphate + AMP + myristoyl-CoA  (lipid particle)
   Genes: YALI0D17864g

14. fatty-acid--CoA ligase (hexadecanoate), lipid particle
   CoA + ATP + palmitate <-> diphosphate + AMP + palmitoyl-CoA  (lipid particle)
   Genes: YALI0D17864g

15. fatty-acid--CoA ligase (hexadecenoate), lipid particle
   CoA + ATP + palmitoleate <-> diphosphate + AMP + palmitoleoyl-CoA  (lipid particle)
   Genes: YALI0D17864g

16. fatty-acid--CoA ligase (octadecanoate), lipid particle
   CoA + ATP + stearate <-> diphosphate + AMP + stearoyl-CoA  (lipid particle)
   Genes: YALI0D17864g

17. fatty-acid--CoA ligase (octadecenoate), lipid particle
   CoA + ATP + oleate <-> diphosphate + AMP + oleoyl-CoA  (lipid particle)
   Genes: YALI0D17864g

18. fatty-acid--CoA ligase (arachidate), cell envelope
   ATP + CoA + arachidate <-> AMP + diphosphate + icosanoyl-CoA  (cell envelope)
   Genes: YALI0D17864g

19. fatty-acid--CoA ligase (behenate), cell envelope
   ATP + CoA + behenate <-> AMP + diphosphate + docosanoyl-CoA  (cell envelope)
   Genes: YALI0D17864g

20. fatty-acid--CoA ligase (lignoceric acid), cell envelope
   ATP + CoA + lignoceric acid <-> AMP + diphosphate + tetracosanoyl-CoA  (cell envelope)
   Genes: YALI0D17864g

21. fatty-acid--CoA ligase (cerotic acid), cell envelope
   ATP + CoA + cerotic acid <-> AMP + diphosphate + hexacosanoyl-CoA  (cell envelope)
   Genes: YALI0D17864g